Organism: Symbiobacterium thermophilum IAM 14863. Proteins placed by automatic annotation (unreviewed entries).

Member: ribonucleoside-diphosphate reductase (EC 1.17.4.1). Genes: STH2760 (Q67KQ2), STH322 (Q67SN6), STH321 (Q67SN7)
  a 2'-deoxyribonucleoside 5'-diphosphate + [thioredoxin]-disulfide + H2O = a ribonucleoside 5'-diphosphate + [thioredoxin]-dithiol [RHEA:23252]

Pathway: DNA replication (genetic information processing) in Symbiobacterium thermophilum IAM 14863.
